Pathway: Glycosaminoglycan biosynthesis - heparan sulfate / heparin - Necator americanus (New World hookworm)
KEGG pathway nai00534
Organism: Necator americanus (New World hookworm) (Eukaryotes > Animals > other Ecdysozoa > Nematodes)
Genes are placed on KEGG's reference pathway by orthology. The organism may not use every step.
Class: Metabolism > Glycan biosynthesis and metabolism

[Glycosaminoglycan biosynthesis, linkage tetrasaccharide (module M00057, partly present)]
1. [Protein]-L-serine => (Xyl)1 (Ser)1. UDP-D-xylose + [Protein]-L-serine <=> UDP + G00154 (R05925, EC 2.4.2.26). Catalysed by protein xylosyltransferase: NECAME_00367.
2. (Xyl)1 (Ser)1 => (Gal)1 (Xyl)1 (Ser)1. UDP-D-galactose + G00154 <=> UDP + G00155 (R05926, EC 2.4.1.133). Catalysed by xylosylprotein 4-beta-galactosyltransferase: NECAME_16363.
3. (Gal)1 (Xyl)1 (Ser)1 => (Gal)2 (Xyl)1 (Ser)1. UDP-D-galactose + G00155 <=> UDP + G00156 (R05927, EC 2.4.1.134). Catalysed by galactosylxylosylprotein 3-beta-galactosyltransferase: NECAME_13336.
4. (Gal)2 (Xyl)1 (Ser)1 => (Gal)2 (GlcA)1 (Xyl)1 (Ser)1. Reaction R05928. No gene is listed for this step.

[Glycosaminoglycan biosynthesis, heparan sulfate backbone (module M00059, partly present)]
1. (Gal)2 (GlcA)1 (Xyl)1 (Ser)1 => (Gal)2 (GlcA)1 (GlcNAc)1 (Xyl)1 (Ser)1. UDP-N-acetyl-D-glucosamine + G00157 <=> UDP + G00162 (R05930, EC 2.4.1.223). Catalysed by alpha-1,4-N-acetylglucosaminyltransferase EXTL3: NECAME_03535.
2. (Gal)2 (GlcA)1 (GlcNAc)1 (Xyl)1 (Ser)1 => (Gal)2 (GlcA)2 (GlcNAc)1 (Xyl)1 (Ser)1. UDP-D-glucuronate + G00162 <=> UDP + G00163 (R05935, EC 2.4.1.225). Catalysed by glucuronyl/N-acetylglucosaminyl transferase EXT1: NECAME_01875.
3. (Gal)2 (GlcA)2 (GlcNAc)1 (Xyl)1 (Ser)1 => (Gal)2 (GlcA)2 (GlcNAc)2 (Xyl)1 (Ser)1. UDP-N-acetyl-D-glucosamine + G00163 <=> UDP + G00164 (R05936, EC 2.4.1.224). Catalysed by alpha-1,4-N-acetylglucosaminyltransferase EXTL3: NECAME_03535.

[Further reactions]
* G00164 + UDP-D-glucuronate <=> G00165 + UDP (R10138, EC 2.4.1.225). Catalysed by glucuronyl/N-acetylglucosaminyl transferase EXT1: NECAME_01875.
* G00165 + UDP-N-acetyl-D-glucosamine <=> G13062 + UDP (R10139, EC 2.4.1.224). Catalysed by glucuronyl/N-acetylglucosaminyl transferase EXT1: NECAME_01875.

[Other genes on the map]
* NECAME_11020: D-glucuronyl C5-epimerase [K01793; EC 5.1.3.17]
* NECAME_01563: heparan sulfate 2-O-sulfotransferase [K02513; EC 2.8.2.-]
* NECAME_00660: heparan sulfate 6-sulfotransferase [K02514; EC 2.8.2.-]
* NECAME_14926: sulfotransferase domain protein [K07809; EC 2.8.2.30]
* NECAME_14927: sulfotransferase domain protein [K07809; EC 2.8.2.30]
